A KEGG organism pathway
Organism: Blautia luti (Prokaryotes > Bacteria > Clostridia > Blautia)
Derived from the reference map by orthology, which does not show that the pathway is active here.
Only part of this genome's gene assignments is listed here.

Reaction sequence 1:
Step 1: L-Aspartate => 4-Phospho-L-aspartate. ATP + L-Aspartate <=> ADP + 4-Phospho-L-aspartate (R00480, EC 2.7.2.4). Catalysed by aspartate kinase: Blut17040_08460, Blut17040_28770.
Step 2: 4-Phospho-L-aspartate => L-Aspartate 4-semialdehyde. L-Aspartate 4-semialdehyde + Orthophosphate + NADP+ <=> 4-Phospho-L-aspartate + NADPH + H+ (R02291, EC 1.2.1.11). Catalysed by aspartate-semialdehyde dehydrogenase: asd (Blut17040_10030).
Step 3: L-Aspartate 4-semialdehyde <=> L-Homoserine. L-Homoserine + NAD+ <=> L-Aspartate 4-semialdehyde + NADH + H+ (R01773, EC 1.1.1.3). Catalysed by homoserine dehydrogenase: Blut17040_23230, Blut17040_28780. Alternatively: L-Homoserine + NADP+ <=> L-Aspartate 4-semialdehyde + NADPH + H+ (R01775, EC 1.1.1.3). Catalysed by homoserine dehydrogenase: Blut17040_23230, Blut17040_28780.
Step 4: L-Homoserine => O-Phospho-L-homoserine. ATP + L-Homoserine <=> ADP + O-Phospho-L-homoserine (R01771, EC 2.7.1.39). Catalysed by phosphoserine / homoserine phosphotransferase: thrH (Blut17040_31040).
Step 5: O-Phospho-L-homoserine => L-Threonine. O-Phospho-L-homoserine + H2O <=> L-Threonine + Orthophosphate (R01466, EC 4.2.3.1). Catalysed by threonine synthase: thrC (Blut17040_19500).

Reaction sequence 2:
Step 1: 3-Phospho-D-glycerate <=> 3-Phosphonooxypyruvate. 3-Phospho-D-glycerate + NAD+ <=> 3-Phosphonooxypyruvate + NADH + H+ (R01513, EC 1.1.1.95). Catalysed by D-3-phosphoglycerate dehydrogenase / 2-oxoglutarate reductase: Blut17040_20500.
Step 2: 3-Phosphonooxypyruvate <=> O-Phospho-L-serine. O-Phospho-L-serine + 2-Oxoglutarate <=> 3-Phosphonooxypyruvate + L-Glutamate (R04173, EC 2.6.1.52). Catalysed by phosphoserine aminotransferase: serC (Blut17040_20510).
Step 3: O-Phospho-L-serine => L-Serine. O-Phospho-L-serine + H2O <=> L-Serine + Orthophosphate (R00582, EC 3.1.3.3). Catalysed by phosphoserine / homoserine phosphotransferase: thrH.

Further reactions:
Glycine <=> L-Serine. 5,10-Methylenetetrahydrofolate + Glycine + H2O <=> Tetrahydrofolate + L-Serine (R00945, EC 2.1.2.1). Catalysed by glycine hydroxymethyltransferase: glyA (Blut17040_07400).
L-Serine => Pyruvate. L-Serine <=> Pyruvate + Ammonia (R00220, EC 4.3.1.17, 4.3.1.19). Catalysed by L-serine dehydratase: sdaAB (Blut17040_26470), sdaAA (Blut17040_26480); threonine dehydratase: ilvA (Blut17040_12070).
L-Threonine <=> Glycine. L-Threonine <=> Glycine + Acetaldehyde (R00751, EC 4.1.2.48). Catalysed by threonine aldolase: Blut17040_32970.
Glycine <=> L-Allothreonine. L-Allothreonine <=> Glycine + Acetaldehyde (R06171, EC 4.1.2.48). Catalysed by threonine aldolase: Blut17040_32970.
L-Threonine => 2-Oxobutanoate. L-Threonine <=> 2-Oxobutanoate + Ammonia (R00996, EC 4.3.1.19). Catalysed by threonine dehydratase: ilvA.
L-Serine => Phosphatidylserine. CDP-diacylglycerol + L-Serine <=> CMP + Phosphatidylserine (R01800, EC 2.7.8.8). Catalysed by CDP-diacylglycerol---serine O-phosphatidyltransferase: Blut17040_09980.
L-Serine => L-Tryptophan. L-Serine + Indoleglycerol phosphate <=> L-Tryptophan + D-Glyceraldehyde 3-phosphate + H2O (R02722, EC 4.2.1.20). Catalysed by tryptophan synthase alpha chain: trpA (Blut17040_24930); tryptophan synthase beta chain: trpB (Blut17040_24940).
D-Glycerate => 2-Phospho-D-glycerate. D-Glycerate + ATP <=> 2-Phospho-D-glycerate + ADP (R08572, EC 2.7.1.165). Catalysed by glycerate 2-kinase: Blut17040_30770.
2-Phospho-D-glycerate <=> 3-Phospho-D-glycerate (R01518, EC 5.4.2.12). Catalysed by 2,3-bisphosphoglycerate-independent phosphoglycerate mutase: gpmI (Blut17040_23220).

This pathway is Glycine, serine and threonine metabolism - Blautia luti.
KEGG pathway blui00260
Class: Metabolism > Amino acid metabolism

Serine is derived from 3-phospho-D-glycerate, an intermediate of glycolysis, and glycine is derived from serine. Threonine is an essential amino acid, which animals cannot synthesize. In bacteria and plants, threonine is derived from aspartate.

Modules complete in this genome:
Serine biosynthesis, glycerate-3P => serine (M00020)
Threonine biosynthesis, aspartate => homoserine => threonine (M00018)
